L-leucine biosynthesis in Pedobacter nyackensis

Class: Amino-acid biosynthesis. Proteins placed by automatic annotation (unreviewed entries).

Sub-pathway: L-leucine from 3-methyl-2-oxobutanoate
Step 2 of 4: 3-isopropylmalate dehydratase (EC 4.2.1.33). Genes: SAMN04488101_105202 (A0A1W2D223), leuC (SAMN04488101_105203, A0A1W2D230)
  (2R,3S)-3-isopropylmalate = (2S)-2-isopropylmalate [RHEA:32287]
Step 3 of 4: 3-isopropylmalate dehydrogenase (EC 1.1.1.85). Genes: leuB (SAMN04488101_105200, A0A1W2D3K4)
  (2R,3S)-3-isopropylmalate + NAD(+) = 4-methyl-2-oxopentanoate + CO2 + NADH [RHEA:32271]
Step 4 of 4: branched-chain-amino-acid transaminase (EC 2.6.1.42). Genes: SAMN04488101_102406 (A0A1W2BEE8), ilvE (SAMN04488101_105211, A0A1W2D2N5)
  L-isoleucine + 2-oxoglutarate = (S)-3-methyl-2-oxopentanoate + L-glutamate [RHEA:24801]
  L-valine + 2-oxoglutarate = 3-methyl-2-oxobutanoate + L-glutamate [RHEA:24813]
  L-leucine + 2-oxoglutarate = 4-methyl-2-oxopentanoate + L-glutamate [RHEA:18321]
